Proline degradation in Geoalkalibacter subterraneus Red1

Genome GCF_000827125.1 (Thermodesulfobacteriota); 1 of 2 orthologous groups present.

- AdhE, Succinate-semialdehyde dehydrogenase (COG1012; EC 1.2.1.16): GSUB_RS01250 (WP_040198824.1, 491 aa), GSUB_RS01855 (WP_235269866.1, 543 aa), GSUB_RS05850 (WP_040199716.1, 454 aa), GSUB_RS08790 (WP_158414067.1, 136 aa)
Not found in this genome: PutA (COG0506)
